Pathway: Arginine biosynthesis - Janibacter zhangyanbonis G349
KEGG pathway jzh00220
Organism: Janibacter zhangyanbonis G349
The steps and any description are KEGG's general ones. This genome's genes are matched to them by orthology.
Only part of this genome's gene assignments is listed here.
Class: Metabolism > Amino acid metabolism

## Reactions
L-Citrulline + L-Aspartate => N-(L-Arginino)succinate. ATP + L-Citrulline + L-Aspartate <=> AMP + Diphosphate + N-(L-Arginino)succinate (R01954, EC 6.3.4.5). Catalysed by argininosuccinate synthase: argG (ACQBJO_10130).
